Organism: Flavobacterium piscinae. Proteins placed by automatic annotation (unreviewed entries).

Sub-pathway: glycine from L-serine
Step 1 of 1: glycine hydroxymethyltransferase (EC 2.1.2.1). Genes: glyA (EQG68_11605, A0A4Q1KLN9)
  (6R)-5,10-methylene-5,6,7,8-tetrahydrofolate + glycine + H2O = (6S)-5,6,7,8-tetrahydrofolate + L-serine [RHEA:15481]

Pathway: glycine biosynthesis (amino-acid biosynthesis) in Flavobacterium piscinae.
